Riboflavin biosynthesis in Pilimelia anulata

Class: Cofactor biosynthesis. Proteins placed by automatic annotation (unreviewed entries).

Sub-pathway: 2-hydroxy-3-oxobutyl phosphate from D-ribulose 5-phosphate
Step 1 of 1: 3,4-dihydroxy-2-butanone-4-phosphate synthase (EC 4.1.99.12); GTP cyclohydrolase II (EC 3.5.4.25). Genes: ribA (GCM10010123_15380, A0A8J3F898)
  D-ribulose 5-phosphate = (2S)-2-hydroxy-3-oxobutyl phosphate + formate + H(+) [RHEA:18457]
  GTP + 4 H2O = 2,5-diamino-6-hydroxy-4-(5-phosphoribosylamino)-pyrimidine + formate + 2 phosphate + 3 H(+) [RHEA:23704]

Sub-pathway: riboflavin from 2-hydroxy-3-oxobutyl phosphate and 5-amino-6-(D-ribitylamino)uracil
Step 1 of 2: 6,7-dimethyl-8-ribityllumazine synthase (EC 2.5.1.78). Genes: ribE (GCM10010123_15390, A0A8J3B1T4)
  (2S)-2-hydroxy-3-oxobutyl phosphate + 5-amino-6-(D-ribitylamino)uracil = 6,7-dimethyl-8-(1-D-ribityl)lumazine + phosphate + 2 H2O + H(+) [RHEA:26152]
